Organism: Arabidopsis thaliana
Source: MapMan bin assignment (Mercator4 X4, Ensembl Plants 39)

PLA1-type phospholipase A (1):
- DAD1 (alpha/beta-Hydrolases superfamily protein)

13-lipoxygenase (3):
LOX2 LOX4 LOX6

Allene oxidase cyclase (4):
AOC1, AOC2, AOC3, AOC4

Oxophytodienoate reductase (1):
- OPR3 (oxophytodienoate-reductase 3)

OPC-8:CoA synthetase (4):
4CL8, AT1G20480, AT1G20500, OPCL1

OPC-8:CoA oxidase (2):
- ACX5 (acyl-CoA oxidase 5)
- ACX1 (acyl-CoA oxidase 1)

Acyl-CoA thioesterase (1):
- AT4G00520 (Acyl-CoA thioesterase family protein)

MapMan bin: Phytohormones > jasmonic acid > synthesis
Identifier: 11.7.1
Parent bin: Phytohormones > jasmonic acid
Child terms with annotated genes: Phytohormones > jasmonic acid > synthesis > PLA1-type phospholipase A (DAD1) (1); Phytohormones > jasmonic acid > synthesis > 13-lipoxygenase (3); Phytohormones > jasmonic acid > synthesis > allene oxidase cyclase (AOC) (4); Phytohormones > jasmonic acid > synthesis > oxophytodienoate reductase (1); Phytohormones > jasmonic acid > synthesis > OPC-8:CoA synthetase (4); Phytohormones > jasmonic acid > synthesis > OPC-8:CoA oxidase (2); Phytohormones > jasmonic acid > synthesis > acyl-CoA thioesterase (1)
